# Alanine, aspartate and glutamate metabolism - Antiquaquibacter oligotrophicus
KEGG pathway aog00250
Organism: Antiquaquibacter oligotrophicus (Prokaryotes > Bacteria > Actinomycetota > Antiquaquibacter)
Derived from the reference map by orthology, which does not show that the pathway is active here.
Class: Metabolism > Amino acid metabolism

[GABA (gamma-Aminobutyrate) shunt (module M00027, partly present)]
1. L-Glutamate => 4-Aminobutanoate. Reaction R00261. No gene is listed for this step.
2. 4-Aminobutanoate <=> Succinate semialdehyde. 4-Aminobutanoate + 2-Oxoglutarate <=> Succinate semialdehyde + L-Glutamate (R01648, EC 2.6.1.19). Catalysed by 4-aminobutyrate aminotransferase / (S)-3-amino-2-methylpropionate transaminase / 5-aminovalerate transaminase: gabT (LH407_02165).
3. Succinate semialdehyde => Succinate. Succinate semialdehyde + NAD+ + H2O <=> Succinate + NADH + H+ (R00713, EC 1.2.1.16). Catalysed by succinate-semialdehyde dehydrogenase / glutarate-semialdehyde dehydrogenase: LH407_03050, LH407_08450, LH407_10205. Alternatively: Succinate semialdehyde + NADP+ + H2O <=> Succinate + NADPH + H+ (R00714, EC 1.2.1.16, 1.2.1.79). Catalysed by succinate-semialdehyde dehydrogenase / glutarate-semialdehyde dehydrogenase: LH407_03050, LH407_08450, LH407_10205.

[Further reactions]
L-Glutamate <=> Ammonia + 2-Oxoglutarate. L-Glutamate + NADP+ + H2O <=> 2-Oxoglutarate + Ammonia + NADPH + H+ (R00248, EC 1.4.1.13). Catalysed by glutamate synthase (NADPH) large chain: gltB (LH407_00310); glutamate synthase (NADPH) small chain: LH407_00315.
L-Glutamine + 2-Oxoglutarate => L-Glutamate. 2 L-Glutamate + NADP+ <=> L-Glutamine + 2-Oxoglutarate + NADPH + H+ (R00114, EC 1.4.1.13). Catalysed by glutamate synthase (NADPH) large chain: gltB; glutamate synthase (NADPH) small chain: LH407_00315.
L-Glutamate => L-Glutamine. ATP + L-Glutamate + Ammonia <=> ADP + Orthophosphate + L-Glutamine (R00253, EC 6.3.1.2). Catalysed by glutamine synthetase: LH407_11055, LH407_13945, glnA (LH407_13960).
L-Glutamine => Ammonia + L-Glutamate. L-Glutamine + H2O <=> L-Glutamate + Ammonia (R00256, EC 3.5.1.2, 6.3.5.5). Catalysed by carbamoyl-phosphate synthase large subunit: carB (LH407_00200), LH407_09490; carbamoyl-phosphate synthase small subunit: carA (LH407_00195); phosphoribosylformylglycinamidine synthase subunit PurQ / glutaminase: purQ (LH407_06580).
L-Glutamine => Carbamoyl phosphate. 2 ATP + L-Glutamine + HCO3- + H2O <=> 2 ADP + Orthophosphate + L-Glutamate + Carbamoyl phosphate (R00575, EC 6.3.5.5). Catalysed by carbamoyl-phosphate synthase large subunit: carB, LH407_09490; carbamoyl-phosphate synthase small subunit: carA.
L-Glutamine => D-Glucosamine 6-phosphate. L-Glutamine + D-Fructose 6-phosphate <=> L-Glutamate + D-Glucosamine 6-phosphate (R00768, EC 2.6.1.16). Catalysed by glutamine---fructose-6-phosphate transaminase (isomerizing): glmS (LH407_05390), LH407_08440.
L-Glutamine => 5-Phosphoribosylamine. 5-Phosphoribosylamine + Diphosphate + L-Glutamate <=> L-Glutamine + 5-Phospho-alpha-D-ribose 1-diphosphate + H2O (R01072, EC 2.4.2.14). Catalysed by amidophosphoribosyltransferase: purF (LH407_06515).
(S)-1-Pyrroline-5-carboxylate <=> L-Glutamate. (S)-1-Pyrroline-5-carboxylate + NAD+ + 2 H2O <=> L-Glutamate + NADH + H+ (R00707, EC 1.2.1.88). Catalysed by RHH-type transcriptional regulator, proline utilization regulon repressor / proline dehydrogenase / delta 1-pyrroline-5-carboxylate dehydrogenase: LH407_07995.
(S)-1-Pyrroline-5-carboxylate <=> L-Glutamate. (S)-1-Pyrroline-5-carboxylate + NADP+ + 2 H2O <=> L-Glutamate + NADPH + H+ (R00708, EC 1.2.1.88). Catalysed by RHH-type transcriptional regulator, proline utilization regulon repressor / proline dehydrogenase / delta 1-pyrroline-5-carboxylate dehydrogenase: LH407_07995.
Pyruvate => L-Alanine. L-Alanine + NAD+ + H2O <=> Pyruvate + Ammonia + NADH + H+ (R00396, EC 1.4.1.1). Catalysed by alanine dehydrogenase: ald (LH407_06870).
L-Aspartate <=> Oxaloacetate. L-Aspartate + 2-Oxoglutarate <=> Oxaloacetate + L-Glutamate (R00355, EC 2.6.1.1). Catalysed by aspartate aminotransferase: LH407_09340, LH407_13435.
L-Aspartate => Oxaloacetate. L-Aspartate + H2O + Oxygen <=> Oxaloacetate + Ammonia + Hydrogen peroxide (R00357, EC 1.4.3.16). Catalysed by L-aspartate oxidase: nadB (LH407_13595).
L-Aspartate => Fumarate. L-Aspartate <=> Fumarate + Ammonia (R00490, EC 4.3.1.1). Catalysed by aspartate ammonia-lyase: LH407_01955.
L-Aspartate => N6-(1,2-Dicarboxyethyl)-AMP. GTP + IMP + L-Aspartate <=> GDP + Orthophosphate + N6-(1,2-Dicarboxyethyl)-AMP (R01135, EC 6.3.4.4). Catalysed by adenylosuccinate synthase: LH407_06645.
N6-(1,2-Dicarboxyethyl)-AMP => Fumarate. N6-(1,2-Dicarboxyethyl)-AMP <=> Fumarate + AMP (R01083, EC 4.3.2.2). Catalysed by adenylosuccinate lyase: purB (LH407_07175).
L-Aspartate => N-Carbamoyl-L-aspartate. Carbamoyl phosphate + L-Aspartate <=> Orthophosphate + N-Carbamoyl-L-aspartate (R01397, EC 2.1.3.2). Catalysed by aspartate carbamoyltransferase catalytic subunit: LH407_00180.
L-Aspartate => N-(L-Arginino)succinate. ATP + L-Citrulline + L-Aspartate <=> AMP + Diphosphate + N-(L-Arginino)succinate (R01954, EC 6.3.4.5). Catalysed by argininosuccinate synthase: argG (LH407_00845).
N-(L-Arginino)succinate => Fumarate. N-(L-Arginino)succinate <=> Fumarate + L-Arginine (R01086, EC 4.3.2.1). Catalysed by argininosuccinate lyase: argH (LH407_01490).
